Alpha-ribazole biosynthesis in Ideonella livida

Class: Nucleoside biosynthesis. Proteins placed by automatic annotation (unreviewed entries).

Sub-pathway: alpha-ribazole from 5,6-dimethylbenzimidazole
Step 1 of 2: nicotinate-nucleotide--dimethylbenzimidazole phosphoribosyltransferase (EC 2.4.2.21). Genes: cobT (G3A44_08875, A0A7C9TIH8)
  5,6-dimethylbenzimidazole + nicotinate beta-D-ribonucleotide = alpha-ribazole 5'-phosphate + nicotinate + H(+) [RHEA:11196]
